# Viral life cycle - HIV-1 - Myxococcus xanthus
KEGG pathway mxa03250
Organism: Myxococcus xanthus (Prokaryotes > Bacteria > Myxococcota > Myxococcus)
Derived from the reference map by orthology, which does not show that the pathway is active here.
Class: Genetic Information Processing > Information processing in viruses

## Genes
* MXAN_1176: peptidylprolyl cis-trans isomerase, cyclophilin-type [K03767; EC 5.2.1.8]
* MXAN_3763: peptidylprolyl cis-trans isomerase, cyclophilin-type [K03767; EC 5.2.1.8]
* MXAN_3764: peptidylprolyl cis-trans isomerase, cyclophilin-type [K03767; EC 5.2.1.8]
